One subsystem of Path2Models BMID000000140792, a genome-scale metabolic model of Drosophila sechellia: 12 reactions and 4 genes.
The model assigns no subsystems; reactions are grouped by the KEGG pathway of their KEGG reaction, so a group may be only a fragment of its pathway. Arrows are two-way because the pipeline did not curate directions.

1. Pyridoxamine-5'-phosphate:oxygen oxidoreductase (deaminating), EC 1.4.3.5
   H2O + pyridoxamine 5'-phosphate(1-) + dioxygen <-> NH4(+) + pyridoxal 5'-phosphate + hydrogen peroxide  (intracellular)
   Genes: sgll [Dsec_GM10975] or LOC6614294 [Dsec_GM10976]
   KEGG R00277

2. Pyridoxamine:oxygen oxidoreductase (deaminating), EC 1.4.3.5
   H2O + dioxygen + pyridoxaminium(1+) <-> NH4(+) + hydrogen peroxide + pyridoxal  (intracellular)
   Genes: sgll [Dsec_GM10975] or LOC6614294 [Dsec_GM10976]
   KEGG R01710

3. pyridoxal-5'-phosphate phosphohydrolase, EC 3.1.3.74
   pyridoxal + phosphate <-> pyridoxal 5'-phosphate + H2O  (intracellular)
   Genes: LOC6615028 [Dsec_GM22723]
   KEGG R00173

4. Pyridoxine 5-phosphate:oxygen oxidoreductase, EC 1.4.3.5
   dioxygen + pyridoxine 5'-phosphate(2-) <-> pyridoxal 5'-phosphate + hydrogen peroxide  (intracellular)
   Genes: sgll [Dsec_GM10975] or LOC6614294 [Dsec_GM10976]
   KEGG R00278

5. ATP:pyridoxal 5'-phosphotransferase, EC 2.7.1.35
   H(+) + pyridoxal 5'-phosphate + ADP <-> ATP + pyridoxal  (intracellular)
   Genes: LOC6615028 [Dsec_GM22723]
   KEGG R00174

6. Pyridoxine:oxygen oxidoreductase (deaminating), EC 1.1.3.12, 1.4.3.5
   dioxygen + pyridoxine <-> hydrogen peroxide + pyridoxal  (intracellular)
   Genes: sgll [Dsec_GM10975] or LOC6614294 [Dsec_GM10976]
   KEGG R01711

7. Pyridoxine:NADP+ 4-oxidoreductase, EC 1.1.1.65
   H(+) + pyridoxal + NADPH <-> pyridoxine + NADP(+)  (intracellular)
   Genes: sgll [Dsec_GM10975] or LOC6614294 [Dsec_GM10976]
   KEGG R01708

8. pyridoxine-5'-phosphate phosphohydrolase, EC 3.1.3.74
   H2O + pyridoxine 5'-phosphate(2-) <-> pyridoxine + phosphate  (intracellular)
   Genes: LOC6615028 [Dsec_GM22723]
   KEGG R01911

9. ATP:pyridoxine 5'-phosphotransferase, EC 2.7.1.-, 2.7.1.35
   H(+) + pyridoxine 5'-phosphate(2-) + ADP <-> ATP + pyridoxine  (intracellular)
   Genes: LOC6615028 [Dsec_GM22723]
   KEGG R01909

10. pyridoxamine-5'-phosphate phosphohydrolase, EC 3.1.3.74
   H2O + pyridoxamine 5'-phosphate(1-) <-> pyridoxaminium(1+) + phosphate  (intracellular)
   Genes: LOC6615028 [Dsec_GM22723]
   KEGG R02494

11. ATP:pyridoxal 5'-phosphotransferase, EC 2.7.1.35
   H(+) + pyridoxamine 5'-phosphate(1-) + ADP <-> ATP + pyridoxaminium(1+)  (intracellular)
   Genes: LOC6615028 [Dsec_GM22723]
   KEGG R02493

12. O-Phospho-4-hydroxy-L-threonine:2-oxoglutarate aminotransferase, EC 2.6.1.52
   2-oxoglutarate + 4-(phosphonooxy)-L-threonine <-> (R)-3-hydroxy-2-oxo-4-(phosphonatoooxy)butanoate + L-glutamate  (intracellular)
   Genes: LOC6612670 [Dsec_GM12775]
   KEGG R05085

Genes: sgll, LOC6614294, LOC6615028, LOC6612670

Subsystem: Vitamin B6 metabolism